EMBL GEMs Streptomyces megasporus NRRL B 16372, a genome-scale metabolic model of Streptomyces megasporus NRRL B 16372: subsystems with one or two reactions
The model file names no subsystems; reactions are grouped by the subsystem or pathway that their identifiers have in BiGG, VMH, KEGG or MetaCyc, so a group may be only a fragment of its pathway.

Benzoate degradation
1. 3-oxoadipyl-CoA thiolase, EC 2.3.1.174
   CoA + 3-Oxoadipyl-CoA => Acetyl-CoA + Succinyl-CoA  (cytosol)
   Genes: WP_031508980.1

Urea cycle and metabolism of amino groups
1. 4-Aminobutyraldehyde:NAD+ oxidoreductase, EC 1.2.1.3
   4-Aminobutanal + H2O + NADP+ => 4-Aminobutanoate + 2 H+ + NADPH  (cytosol)
   Genes: WP_031510292.1

Aminosugars metabolism
1. Phosphoacetylglucosamine mutase, EC 5.4.2.3
   N-Acetyl-D-glucosamine 6-phosphate <=> N-Acetyl-D-glucosamine 1-phosphate  (cytosol)
   Genes: WP_031510564.1

Nucleotides
1. Adenylate kinase (d form)
   DAMP + DATP <=> 2 DADP  (cytosol)
   Genes: WP_031510577.1
2. Sulfate adenylyltransferase, EC 2.7.7.4
   ATP + H+ + Sulfate => Adenosine 5'-phosphosulfate + Diphosphate  (cytosol)
   Genes: WP_031510992.1 and WP_031511570.1

Purine synthesis
1. Adenosine kinase
   Adenosine + GTP => AMP + GDP + H+  (cytosol)
   Genes: WP_031510146.1
2. Adenosine kinase
   Adenosine + DGTP => AMP + DGDP + H+  (cytosol)
   Genes: WP_031510146.1

Coenzymes and prosthetic groups
1. 4 amino 5 hydroxymethyl 2 methylpyrimidine synthetase
   5-amino-1-(5-phospho-D-ribosyl)imidazole + H2O => 4-Amino-5-hydroxymethyl-2-methylpyrimidine + Glycolaldehyde + 0.5 O2 + Phosphate  (cytosol)
   Genes: WP_031508705.1
2. Biotin synthase, EC 2.8.1.6
   Dethiobiotin + 2 Sulfur => Biotin + H+ + Hydrogen sulfide  (cytosol)
   Genes: WP_031507000.1

IMP Biosynthesis
1. Phosphoribosylaminoimidazole carboxylase, EC 4.1.1.21
   5-amino-1-(5-phospho-D-ribosyl)imidazole + CO2 <=> 5-amino-1-(5-phospho-D-ribosyl)imidazole-4-carboxylate + H+  (cytosol)
   Genes: (WP_031509741.1 and WP_078591911.1) or (WP_031509765.1 and WP_078591911.1)

Ubiquinone Biosynthesis
1. S-adenosylmethione:2-demthylmenaquinone methyltransferase (menaquinone 8)
   2-Demethylmenaquinone 8 + S-Adenosyl-L-methionine + H+ => S-Adenosyl-L-homocysteine + Menaquinol 8  (cytosol)
   Genes: WP_031510962.1

Glycine, serine and threonine metabolism
1. Betaine-aldehyde dehydrogenase, EC 1.2.1.8
   Betaine aldehyde + H2O + NAD+ => Glycine betaine + 2 H+ + NADH  (cytosol)
   Genes: WP_031508634.1
2. Glycine-cleavage complex, EC 1.4.4.2
   Glycine + H+ + Lipoylprotein => CO2 + S Aminomethyldihydrolipoylprotein  (cytosol)
   Genes: WP_031507208.1

Starch and sucrose metabolism
1. Beta-glucosidase, EC 3.2.1.74
   H2O + Cellobiose => 2 D-Glucose  (cytosol)
   Genes: WP_031507385.1 or WP_078591744.1
2. Alpha glucosidase, EC 3.2.1.20
   H2O + Maltose => 2 D-Glucose  (cytosol)
   Genes: WP_031508526.1 or WP_031510803.1

Butanoate metabolism
1. R R  butanediol dehydrogenase, EC 1.1.1.4
   NAD+ + R R 2 3 Butanediol <=> H+ + NADH + R Acetoin  (cytosol)
   Genes: WP_031506204.1
2. HCO3 equilibration reaction, EC 4.2.1.1
   CO2 + H2O <=> H+ + Bicarbonate  (cytosol)
   Genes: WP_031508474.1 or WP_051717687.1 or WP_078591650.1 (can also be spontaneous)

Aromatic Compound degradation
1. Benzaldehyde dehydrogenase, EC 1.2.1.29
   H2O + NAD+ + Benzaldehyde => 2 H+ + NADH + Benzoate  (cytosol)
   Genes: WP_031508327.1 or WP_051717876.1
2. VNDH 2, EC 1.2.1.64
   H2O + NAD+ + 4-Hydroxybenzaldehyde => 4-Hydroxybenzoate + 2 H+ + NADH  (cytosol)
   Genes: WP_031508327.1

Other Amino Acid Metabolism
1. Choline dehydrogenase, EC 1.1.1.1
   Choline + NAD+ => Betaine aldehyde + H+ + NADH  (cytosol)
   Genes: WP_031506281.1 or WP_078591749.1

Folate biosynthesis
1. Dihydroneopterin aldolase
   Dihydroneopterin => Glycolaldehyde + 2 Amino 4 hydroxy 6 hydroxymethyl 7 8 dihydropteridine  (cytosol)

UTP/CTP de novo Synthesis
1. DHORD3, EC 1.3.3.1
   (S)-Dihydroorotate + Menaquinone 6 <=> Orotate + Menaquinol 6  (cytosol)
   Genes: WP_031507758.1

Riboflavin metabolism
1. GTP cyclohydrolase II
   GTP + 3 H2O => Formate + 2 H+ + Diphosphate + 2 5 Diamino 6 hydroxy 4 5 phosphoribosylamino pyrimidine  (cytosol)
   Genes: WP_031511191.1
2. Diaminohydroxyphosphoribosylaminopyrimidine deaminase
   H+ + H2O + 2 5 Diamino 6 hydroxy 4 5 phosphoribosylamino pyrimidine => 5-Amino-6-(5'-phosphoribosylamino)uracil + Ammonium  (cytosol)
   Genes: WP_031511188.1

Methane metabolism
1. Formate dehydrogenase, EC 1.2.1.2
   Formate + NAD+ => CO2 + NADH  (cytosol)
   Genes: WP_031506731.1 and WP_031509785.1

Wood Ljungadhl Pathway
1. Formate Dehydrogenase(Ferredoxin dependent)
   CO2 + H+ + Ferredoxin (reduced form 4:2) => Formate + Ferredoxin (oxidized form 4:2)  (cytosol)
   Genes: WP_051718191.1

Iron uptake and metabolism
1. Flavodoxin reductase (NADPH)
   2 Flavodoxin semi oxidized + NADPH => 2 Flavodoxin reduced + H+ + NADP+  (cytosol)

Respiratory chain
1. FRDO, EC 1.18.1.2
   NADP+ + Reduced ferredoxin <=> H+ + NADPH + Oxidized ferredoxin  (cytosol)
   Genes: WP_031510989.1 and WP_031510990.1

One carbon pool by folate
1. Glycine cleavage complex, EC 2.1.2.10
   5,6,7,8-Tetrahydrofolate + S Aminomethyldihydrolipoylprotein => 5,10-Methylenetetrahydrofolate + Ammonium + Dihydrolipolprotein  (cytosol)
   Genes: WP_031505745.1

Putative Transporters
1. D-glucarate transport via proton symport, reversible
   D-Glucarate [extracellular space] + H+ [extracellular space] <=> D-Glucarate [cytosol] + H+ [cytosol]

Glucan Metabolism
1. Glucan hydrolysis by beta-1,4- and beta-1,3 glucosidase
   3 H2O + Beta-1,3/1,4-glucan (Barley, n=4, Glc beta1->3,4 Glc) => 4 D-Glucose  (cytosol)
   Genes: WP_031507385.1 or WP_031507903.1 or WP_078591744.1
2. Glucan hydrolysis by beta-1,4- and beta-1,3 glucosidase
   5 H2O + Beta-1,3/1,4-glucan (Barley, n=6, Glc beta1->3,4 Glc) => 6 D-Glucose  (cytosol)
   Genes: WP_031507385.1 or WP_031507903.1 or WP_078591744.1

Calvin cycle/Pentose phosphate pathway
1. Glyoxalase I; Ni-dependent, EC 4.4.1.5
   (R)-S-Lactoylglutathione <=> Reduced glutathione + Methylglyoxal  (cytosol)
   Genes: WP_031508457.1

Terpenoid backbone biosynthesis
1. Hydroxymethylglutaryl-CoA lyase, EC 4.1.3.4
   Hydroxymethylglutaryl CoA => Acetoacetate + Acetyl-CoA  (cytosol)
   Genes: WP_031509550.1

Energy Metabolism
1. Hydrogenase (menaquinone8: 2 protons)
   2 H+ [cytosol] + H2 [cytosol] + Menaquinone 8 [cytosol] => Menaquinol 8 [cytosol] + 2 H+ [extracellular space]
   Genes: WP_031511484.1 and WP_031511485.1

Fatty acid elongation
1. B-ketoacyl synthetase (palmitate, n-C16:0), EC 2.3.1.85
   Acetyl-CoA + 20 H+ + 7 Malonyl-CoA + 14 NADPH => 7 CO2 + 8 CoA + 6 H2O + Hexadecanoate (n-C16:0) + 14 NADP+  (cytosol)
   Genes: WP_031507320.1 and WP_031509796.1

Channel-type facilitator
1. Potassium transport out via proton antiport
   Potassium [cytosol] + H+ [extracellular space] => H+ [cytosol] + Potassium [extracellular space]
   Genes: WP_031507988.1 or WP_037732298.1 or WP_051717150.1 or WP_078591675.1 or WP_078591805.1
2. Nitrite transport, extracellular
   Nitrite [cytosol] => Nitrite [extracellular space]

Laminarine Metabolism
1. Laminaribiase
   H2O + Laminaribiose => 2 D-Glucose  (cytosol)
   Genes: WP_031507385.1 or WP_078591744.1
2. Laminarinase (extracellular)
   14 H2O + Laminarin (n=30 repeat units, beta -1,3 glc) => 15 Laminaribiose  (extracellular space)
   Genes: WP_031507903.1

Photosynthesis
1. Mehler reaction, EC 1.6.3.2
   H+ + NADPH + 0.5 O2 => H2O + NADP+  (cytosol)
   Genes: WP_078591867.1

Inositol phosphate metabolism
1. Myo Inositol 1 phosphate synthase, EC 5.5.1.4
   D-Glucose 6-phosphate => 1D-myo-Inositol 1-phosphate  (cytosol)
   Genes: WP_031511089.1 or WP_051717990.1

1 2 Propanediol Catabolism
1. Methylmalonate-semialdehyde dehydrogenase (propanol), EC 1.2.1.87
   CoA + NAD+ + Propanal <=> H+ + NADH + Propanoyl-CoA  (cytosol)

Inositol Metabolism
1. Methylmalonate-semialdehyde dehydrogenase (malonic semialdehyde), EC 1.2.1.27
   CoA + Malonate semialdehyde + NAD+ => Acetyl-CoA + CO2 + NADH  (cytosol)
   Genes: WP_031507548.1

Sugar Metabolism
1. MOTS
   Maltoheptaose => Maltooligosyltrehalose  (cytosol)
   Genes: WP_037733232.1
2. MOTH
   H2O + Maltooligosyltrehalose => Maltopentaose + Trehalose  (cytosol)
   Genes: WP_031511002.1

Nicotinate and nicotinamide metabolism
1. NAPRTase, EC 2.4.2.11
   H+ + Nicotinate + 5-Phospho-alpha-D-ribose 1-diphosphate => Nicotinate D-ribonucleotide + Diphosphate  (cytosol)
   Genes: WP_031510782.1

Purine metabolism
1. Nucleoside diphosphate kinase  ATPIDP, EC 2.7.4.6
   ATP + IDP => ADP + ITP  (cytosol)
   Genes: WP_031507476.1

Other
1. Ammomnium proton dissociation
   H+ + Ammonia <=> Ammonium  (cytosol)
   Genes: none (spontaneous)

Biomass and maintenance functions
1. Nucleoside-triphosphatase (ATP), EC 3.6.4.9
   ATP + H2O => ADP + H+ + Phosphate  (cytosol)
   Genes: WP_031506004.1 or WP_031507590.1 or WP_031509587.1
2. ATP maintenance requirement, EC 3.6.1.15, 3.6.1.3, 3.6.1.5
   ATP + H2O => ADP + H+ + Phosphate  (cytosol)
   Genes: none (spontaneous)

Nitrite metabolism
1. NTRARz
   Nitrate + Reduced thioredoxin => H2O + Nitrite + Oxidized thioredoxin  (cytosol)
   Genes: WP_031506466.1

Aromatic Acid Breakdown
1. Phenylacetic acid transport via outer membrane porin
   Phenylacetic acid [extracellular space] <=> Phenylacetic acid [periplasm]
   Genes: WP_051717771.1

Gluconeogenesis
1. Pyruvate dehydrogenase (lipoamide), EC 1.2.4.1
   H+ + Pyruvate + Lipoamide => CO2 + S-Acetyldihydrolipoamide  (cytosol)
   Genes: WP_031508987.1 or (WP_031509102.1 and WP_031509103.1)
2. Pyruvate dehydrogenase (dihydrolipoamide) reversible, EC 2.3.1.12
   CoA + S-Acetyldihydrolipoamide <=> Acetyl-CoA + Dihydrolipoamide  (cytosol)
   Genes: WP_031509113.1

Respiration
1. Polyphosphate kinase
   ATP + Diphosphate => ADP + Inorganic triphosphate  (cytosol)
   Genes: WP_051717911.1 or WP_078591691.1
2. Polyphosphate kinase
   ATP + Phosphate => ADP + Diphosphate  (cytosol)
   Genes: WP_051717911.1

CoA Biosynthesis
1. 4'-Phosphopantothenate:L-cysteine ligase, EC 6.3.2.5
   D-4'-Phosphopantothenate + ATP + L-Cysteine => N-((R)-4-Phosphopantothenoyl)-L-cysteine + AMP + H+ + Diphosphate  (cytosol)
   Genes: WP_031507768.1

Vitamin B6 metabolism
1. Pyridoxine oxidase, EC 1.4.3.5
   O2 + Pyridoxine => Hydrogen peroxide + Pyridoxal  (cytosol)
   Genes: WP_031506988.1 or WP_031509380.1

Pyridoxine Metabolism
1. Pyridoxal oxidase, EC 1.4.3.5
   2 Hydrogen peroxide + Pyridoxamine => 2 H2O + Ammonium + 0.5 O2 + Pyridoxal  (cytosol)
   Genes: WP_031506988.1 or WP_031509380.1

Raffinose Metabolism
1. Raffinose hydrolyzing enzyme, EC 3.2.1.26
   H2O + Raffinose => D-Fructose + Melibiose  (cytosol)
   Genes: WP_031510133.1

Alternate Carbon source
1. Raffinose hydrolase, EC 3.2.1.26
   H2O + Raffinose => D-Fructose + Melibiose  (periplasm)
   Genes: WP_031510133.1

Secondary transporters
1. D sorbitol transport in via proton symport
   H+ [extracellular space] + D-Sorbitol [extracellular space] => H+ [cytosol] + D-Sorbitol [cytosol]

Cofactor Metabolism
1. SHCHF2
   Fe2+ + Sirohydrochlorin 2 => 2 H+ + Siroheme  (cytosol)
   Genes: WP_031507652.1

Glycogen and sucrose metabolism
1. Sucrose phosphate synthase, EC 2.4.1.14
   D-Fructose 6-phosphate + UDPglucose => H+ + Sucrose 6-phosphate + UDP  (cytosol)

Oxidoreduction of electron transfer metabolites
1. Succinyl-coA reductase (NADPH), EC 1.2.1.76
   H+ + NADPH + Succinyl-CoA <=> CoA + NADP+ + Succinic semialdehyde  (cytosol)
   Genes: WP_031508327.1

Cofactor and Prosthetic Group Metabolism
1. Hydrogen peroxide reductase (thioredoxin), EC 1.11.1.16
   Hydrogen peroxide + Reduced thioredoxin => 2 H2O + Oxidized thioredoxin  (cytosol)
   Genes: (WP_031509498.1 and WP_031509647.1) or (WP_031509498.1 and WP_078592098.1)

ATP-driven transport
1. L-threonine transport via ABC system
   ATP [cytosol] + H2O [cytosol] + L-Threonine [extracellular space] => ADP [cytosol] + H+ [cytosol] + Phosphate [cytosol] + L-Threonine [cytosol]
   Genes: WP_031506722.1 and WP_031506724.1 and WP_031509850.1 and WP_037732319.1 and WP_051716962.1

Thiamine metabolism
1. Thiaminase, EC 3.5.99.2
   H2O + Thiamin => 4-Amino-5-hydroxymethyl-2-methylpyrimidine + 4-Methyl-5-(2-hydroxyethyl)-thiazole + H+  (cytosol)

Tryptophan metabolism
1. Tryptophan transaminase, EC 2.6.1.27
   2-Oxoglutarate + L-Tryptophan <=> L-Glutamate + Indolepyruvate  (cytosol)
   Genes: WP_031506510.1 or WP_031507185.1 or WP_031509812.1 or WP_031510836.1